A KEGG organism pathway
Organism: Ursus maritimus (polar bear) (Eukaryotes > Animals > Mammals > Carnivora)
The steps and any description are KEGG's general ones. This genome's genes are matched to them by orthology.

## Interactions and regulation (reference wiring, genes placed by orthology)
Key: -> activation, -| inhibition, => induced expression, =| repressed expression, --- binding, -+- dissociation, ..> indirect effect, -/- lost interaction, ... state change.
CACNA1G/CACNA1H/CACNA1I is linked to TRPC1/TRPC4/TRPC5 (relation type not given)
GABBR2/GABBR1 is linked to KCNJ11 group (KCNJ11, KCNJ3, KCNJ6, KCNJ9, KCNJ5) (relation type not given)
Estradiol-17beta is linked to KISS1 (relation type not given)
KISS1 is linked to KISS1R (relation type not given)
KISS1R is linked to GNAQ/GNA11, PIK3R1 group (PIK3R1, PIK3R3, PIK3R2, PIK3CD, PIK3CA, PIK3CB) and ARRB2/ARRB1 (relation type not given)
GNAQ/GNA11 is linked to PLCB1 group (PLCB1, PLCB4, PLCB3, 103673552 [PLCB], 121099746 [PLCB]) (relation type not given)
PLCB1 group is linked to Diacylglycerol and D-myo-Inositol 1,4,5-trisphosphate (relation type not given)
Diacylglycerol is linked to PRKCA/PRKCB/PRKCG, TRPC1/TRPC4/TRPC5 and KCNJ11 group (relation type not given)
PRKCA/PRKCB/PRKCG is linked to HRAS group (HRAS, KRAS, NRAS, 103669173 [HRAS]) and KCNN1 group (KCNN1, KCNN2, KCNN3, KCNN4) (relation type not given)
HRAS group is linked to RAF1 (relation type not given)
RAF1 is linked to MAP2K1/MAP2K2 (relation type not given)
MAP2K1/MAP2K2 is linked to MAPK3/MAPK1 (relation type not given)
MAPK3/MAPK1 is linked to GNRH1/GNRH2 (relation type not given)
D-myo-Inositol 1,4,5-trisphosphate is linked to ITPR1/ITPR2/ITPR3 (relation type not given)
ITPR1/ITPR2/ITPR3 is linked to Calcium cation (relation type not given)
Calcium cation is linked to PRKCA/PRKCB/PRKCG (relation type not given)
ARRB2/ARRB1 is linked to MAPK3/MAPK1 (relation type not given)
PIK3R1 group is linked to AKT2/AKT3/AKT1 (relation type not given)
AKT2/AKT3/AKT1 is linked to GNRH1/GNRH2 (relation type not given)
Testosterone is linked to KISS1 (relation type not given)
Estradiol-17beta is linked to ESR2 and GPER1 (relation type not given)
ESR2 is linked to CACNA1G, CACNA1H and CACNA1I (relation type not given)

## Genes
PIK3CD (103666874): phosphatidylinositol 4,5-bisphosphate 3-kinase catalytic subunit delta isoform [K00922; EC 2.7.1.153]
PIK3CA (103676125): phosphatidylinositol 4,5-bisphosphate 3-kinase catalytic subunit alpha isoform [K00922; EC 2.7.1.153]
PIK3CB (103678592): phosphatidylinositol 4,5-bisphosphate 3-kinase catalytic subunit beta isoform isoform X1 [K00922; EC 2.7.1.153]
PIK3R1 (103663617): phosphatidylinositol 3-kinase regulatory subunit alpha isoform X3 [K02649]
PIK3R3 (103670766): phosphatidylinositol 3-kinase regulatory subunit gamma [K02649]
PIK3R2 (103675162): phosphatidylinositol 3-kinase regulatory subunit beta [K02649]
PRKCA (103665907): protein kinase C alpha type isoform X1 [K02677; EC 2.7.11.13]
103669173: LOW QUALITY PROTEIN: GTPase HRas-like [K02833]
HRAS (103671035): GTPase HRas isoform X3 [K02833]
GPER1 (103669929): G-protein coupled estrogen receptor 1 [K04246]
RAF1 (103669540): RAF proto-oncogene serine/threonine-protein kinase isoform X1 [K04366; EC 2.7.11.1]
MAP2K1 (103679064): dual specificity mitogen-activated protein kinase kinase 1 [K04368; EC 2.7.12.2]
MAP2K2 (103681834): dual specificity mitogen-activated protein kinase kinase 2 [K04369; EC 2.7.12.2]
MAPK3 (103657827): mitogen-activated protein kinase 3 isoform X1 [K04371; EC 2.7.11.24]
MAPK1 (103669286): mitogen-activated protein kinase 1 [K04371; EC 2.7.11.24]
ARRB2 (103660451): beta-arrestin-2 isoform X1 [K04439]
ARRB1 (103678059): beta-arrestin-1 isoform X2 [K04439]
AKT2 (103661038): RAC-beta serine/threonine-protein kinase isoform X1 [K04456; EC 2.7.11.1]
AKT3 (103666688): RAC-gamma serine/threonine-protein kinase isoform X1 [K04456; EC 2.7.11.1]
AKT1 (103676878): RAC-alpha serine/threonine-protein kinase [K04456; EC 2.7.11.1]
GABBR2 (103678622): gamma-aminobutyric acid type B receptor subunit 2 [K04615]
GABBR1 (103681979): gamma-aminobutyric acid type B receptor subunit 1 [K04615]
GNAQ (103663281): guanine nucleotide-binding protein G(q) subunit alpha [K04634]
GNA11 (103681813): guanine nucleotide-binding protein subunit alpha-11 [K04635]
CACNA1C (103675706): voltage-dependent L-type calcium channel subunit alpha-1C isoform X1 [K04850]
CACNA1D (103674739): voltage-dependent L-type calcium channel subunit alpha-1D isoform X1 [K04851]
CACNA1F (103667625): voltage-dependent L-type calcium channel subunit alpha-1F isoform X1 [K04853]
CACNA1G (103660890): LOW QUALITY PROTEIN: voltage-dependent T-type calcium channel subunit alpha-1G [K04854]
CACNA1H (103668755): voltage-dependent T-type calcium channel subunit alpha-1H isoform X1 [K04855]
CACNA1I (103676370): voltage-dependent T-type calcium channel subunit alpha-1I [K04856]
CACNA1S (103657769): voltage-dependent L-type calcium channel subunit alpha-1S [K04857]
KCNN1 (103675165): small conductance calcium-activated potassium channel protein 1 isoform X1 [K04942]
KCNN2 (103679964): small conductance calcium-activated potassium channel protein 2 [K04943]
KCNN3 (103668389): small conductance calcium-activated potassium channel protein 3 isoform X1 [K04944]
KCNN4 (103657163): intermediate conductance calcium-activated potassium channel protein 4 [K04945]
HCN1 (103664841): hyperpolarization activated cyclic nucleotide-gated potassium channel 1 [K04954]
HCN2 (103681759): LOW QUALITY PROTEIN: potassium/sodium hyperpolarization-activated cyclic nucleotide-gated channel 2 [K04955]
HCN3 (103668698): hyperpolarization activated cyclic nucleotide-gated potassium channel 3 [K04956]
ITPR1 (103669597): inositol 1,4,5-trisphosphate receptor type 1 [K04958]
ITPR2 (103665275): inositol 1,4,5-trisphosphate receptor type 2 [K04959]
ITPR3 (103665553): inositol 1,4,5-trisphosphate receptor type 3 [K04960]
TRPC1 (103681573): short transient receptor potential channel 1 isoform X2 [K04964]
TRPC4 (103664381): transient receptor potential cation channel subfamily C member 4 [K04967]
TRPC5 (103679736): transient receptor potential cation channel subfamily C member 5 [K04968]
KCNJ3 (103659471): G protein-activated inward rectifier potassium channel 1 isoform X1 [K04997]
KCNJ5 (103660668): G protein-activated inward rectifier potassium channel 4 [K04999]
KCNJ6 (103673159): G protein-activated inward rectifier potassium channel 2 [K05000]
KCNJ9 (121103962): G protein-activated inward rectifier potassium channel 3 [K05002]
KCNJ11 (103679394): ATP-sensitive inward rectifier potassium channel 11 [K05004]
GNRH1 (103673295): progonadoliberin-1 [K05252]
GNRH2 (103674386): gonadotropin-releasing hormone [K05252]
103673552: 1-phosphatidylinositol 4,5-bisphosphate phosphodiesterase beta-2 [K05858; EC 3.1.4.11]
PLCB1 (103674425): 1-phosphatidylinositol 4,5-bisphosphate phosphodiesterase beta-1 isoform X1 [K05858; EC 3.1.4.11]
PLCB4 (103674426): 1-phosphatidylinositol 4,5-bisphosphate phosphodiesterase beta-4 [K05858; EC 3.1.4.11]
PLCB3 (103679549): 1-phosphatidylinositol 4,5-bisphosphate phosphodiesterase beta-3 [K05858; EC 3.1.4.11]
121099746: 1-phosphatidylinositol 4,5-bisphosphate phosphodiesterase beta-2 isoform X1 [K05858; EC 3.1.4.11]
SPP1 (103677885): osteopontin isoform X1 [K06250]
KRAS (103665244): GTPase KRas isoform X1 [K07827]
NRAS (103669422): GTPase NRas [K07828]
KISS1R (103681767): kiSS-1 receptor isoform X1 [K08374]
103657111: lutropin subunit beta [K08521]
CGA (103659748): glycoprotein hormones alpha chain [K08522]
ESR2 (103672317): estrogen receptor beta isoform X1 [K08551]
PRKCB (103668895): LOW QUALITY PROTEIN: protein kinase C beta type [K19662; EC 2.7.11.13]
PRKCG (103672914): protein kinase C gamma type [K19663; EC 2.7.11.13]
KISS1 (121103655): metastasis-suppressor KiSS-1 [K23140]

This pathway is GnRH secretion - Ursus maritimus (polar bear).
KEGG pathway umr04929
Class: Organismal Systems > Endocrine system
